A KEGG organism pathway
Organism: Paraburkholderia phytofirmans PsJN (Prokaryotes > Bacteria > Betaproteobacteria > Paraburkholderia)
Genes are placed on KEGG's reference pathway by orthology. The organism may not use every step.
Only part of this genome's gene assignments is listed here.

Genes:
- Bphyt_3634: ribosomal protein L14 [K02874]
- Bphyt_3637: ribosomal protein L16 [K02878]
- Bphyt_2753: ribosomal protein L20 [K02887]
- Bphyt_0584: ribosomal 5S rRNA E-loop binding protein Ctc/L25/TL5 [K02897]
- Bphyt_3626: ribosomal protein L30 [K02907]
- Bphyt_3622: ribosomal protein L36 [K02919]
- Bphyt_3632: ribosomal protein L5 [K02931]
- Bphyt_2977: ribosomal protein S16 [K02959]
- Bphyt_2455: ribosomal protein S2 [K02967]
- Bphyt_6777: ribosomal protein S21 [K02970]
- Bphyt_3619: ribosomal protein S4 [K02986]
- Bphyt_3627: ribosomal protein S5 [K02988]

This pathway is Ribosome - Paraburkholderia phytofirmans PsJN.
KEGG pathway bpy03010
Class: Genetic Information Processing > Translation
